Organism: Desulfonauticus submarinus. Proteins placed by automatic annotation (unreviewed entries).

Member: glycerol-3-phosphate dehydrogenase [NAD(P)(+)] (EC 1.1.1.94); glycerol-3-phosphate dehydrogenase (NAD(+)) (EC 1.1.1.8). Genes: gpsA (SAMN04488516_10446, A0A1H0D6S6)
  sn-glycerol 3-phosphate + NAD(+) = dihydroxyacetone phosphate + NADH + H(+) [RHEA:11092]
  sn-glycerol 3-phosphate + NADP(+) = dihydroxyacetone phosphate + NADPH + H(+) [RHEA:11096]

Pathway: glycerophospholipid metabolism (membrane lipid metabolism) in Desulfonauticus submarinus.
